A KEGG organism pathway
Organism: Burkholderia ubonensis (Prokaryotes > Bacteria > Betaproteobacteria > Burkholderia)
Derived from the reference map by orthology, which does not show that the pathway is active here.

## Genes
  nth (BW23_2535): endonuclease III [K10773; EC 3.2.2.-, 4.2.99.18]
  ung (BW23_1220): uracil-DNA glycosylase [K03648; EC 3.2.2.27]
  mutY (BW23_2088): A/G-specific adenine glycosylase [K03575; EC 3.2.2.31]
  mutM (BW23_2087): DNA-formamidopyrimidine glycosylase [K10563; EC 3.2.2.23, 4.2.99.18]
  BW23_1732: hhH-GPD superbase excision DNA repair family protein [K01247; EC 3.2.2.21]
  BW23_2905: hhH-GPD superbase excision DNA repair family protein [K01247; EC 3.2.2.21]
  BW23_1512: methyladenine glycosylase family protein [K01246; EC 3.2.2.20]
  BW23_2955: uracil-DNA glycosylase, 4 family protein [K21929; EC 3.2.2.27]
  xth (BW23_1779): exodeoxyribonuclease III [K01142; EC 3.1.11.2]
  xth (BW23_2763): exodeoxyribonuclease III [K01142; EC 3.1.11.2]
  polA (BW23_4639): DNA polymerase I [K02335; EC 2.7.7.7]
  recJ (BW23_2800): single-stranded-DNA-specific exonuclease RecJ [K07462; EC 3.1.-.-]
  ligA (BW23_2973): DNA ligase, NAD-dependent [K01972; EC 6.5.1.2]

Name of this pathway: Base excision repair - Burkholderia ubonensis
KEGG pathway bub03410
Class: Genetic Information Processing > Replication and repair
